A KEGG organism pathway
Organism: Equus caballus (horse) (Eukaryotes > Animals > Mammals > Perissodactyla)
The steps and any description are KEGG's general ones. This genome's genes are matched to them by orthology.

Reaction sequence 1
1) Lactosylceramide => GM3. CMP-N-acetylneuraminate + Lactosylceramide <=> CMP + GM3 (R05937, EC 2.4.3.9). Catalysed by lactosylceramide alpha-2,3-sialyltransferase (sialyltransferase 9): ST3GAL5 (100067118), 111771968, 111771995.
2) GM3 => GD3. CMP-N-acetylneuraminate + GM3 <=> CMP + GD3 (R05940, EC 2.4.3.8). Catalysed by alpha-N-acetylneuraminate alpha-2,8-sialyltransferase (sialyltransferase 8A): ST8SIA1 (100064415), ST8SIA1 (111772030), 111772221, 111772374.
3) GD3 => GT3. CMP-N-acetylneuraminate + GD3 <=> CMP + GT3 (R05947, EC 2.4.3.8). Catalysed by alpha-N-acetyl-neuraminate alpha-2,8-sialyltransferase (sialyltransferase 8E): ST8SIA5 (100068868); alpha-N-acetylneuraminate alpha-2,8-sialyltransferase (sialyltransferase 8A): ST8SIA1, 111772221, 111772374.

Further reactions
  Lactosylceramide => GA2. UDP-N-acetyl-D-galactosamine + Lactosylceramide <=> UDP + GA2 (R05938, EC 2.4.1.92). Catalysed by (N-Acetylneuraminyl)-galactosylglucosylceramide N-acetylgalactosaminyltransferase: B4GALNT1 (100053616).
  GA2 => Asialo-GM1. UDP-D-galactose + GA2 <=> UDP + Asialo-GM1 (R05956, EC 2.4.1.62). Catalysed by ganglioside galactosyltransferase: B3GALT4 (100052704).
  Asialo-GM1 => GM1b. CMP-N-acetylneuraminate + Asialo-GM1 <=> CMP + GM1b (R05957, EC 2.4.3.2). Catalysed by beta-galactoside alpha-2,3-sialyltransferase (sialyltransferase 4A): ST3GAL1 (100069007); beta-galactoside alpha-2,3-sialyltransferase (sialyltransferase 4B): ST3GAL2 (100054889).
  GM1b => GD1c. CMP-N-acetylneuraminate + GM1b <=> CMP + GD1c (R05958). Catalysed by alpha-N-acetyl-neuraminate alpha-2,8-sialyltransferase (sialyltransferase 8E): ST8SIA5.
  GM1b => GD1a. CMP-N-acetylneuraminate + GM1b <=> CMP + GD1a (R05959, EC 2.4.3.7). Catalysed by N-acetylgalactosaminide alpha-2,6-sialyltransferase (sialyltransferase 7C): ST6GALNAC3 (100066966); N-acetylgalactosaminide alpha-2,6-sialyltransferase (sialyltransferase 7D): ST6GALNAC4 (100067121); N-acetylgalactosaminide alpha-2,6-sialyltransferase (sialyltransferase 7E): ST6GALNAC5 (100066822); N-acetylgalactosaminide alpha-2,6-sialyltransferase (sialyltransferase 7F): ST6GALNAC6 (100070405).
  GM3 => GM2. UDP-N-acetyl-D-galactosamine + GM3 <=> UDP + GM2 (R05939, EC 2.4.1.92). Catalysed by (N-Acetylneuraminyl)-galactosylglucosylceramide N-acetylgalactosaminyltransferase: B4GALNT1.
  GM2 => GM1. UDP-D-galactose + GM2 <=> UDP + GM1 (R05941, EC 2.4.1.62). Catalysed by ganglioside galactosyltransferase: B3GALT4.
  GM1 => GD1a. CMP-N-acetylneuraminate + GM1 <=> CMP + GD1a (R05942, EC 2.4.3.2). Catalysed by beta-galactoside alpha-2,3-sialyltransferase (sialyltransferase 4A): ST3GAL1; beta-galactoside alpha-2,3-sialyltransferase (sialyltransferase 4B): ST3GAL2.
  GD1a => GT1a. CMP-N-acetylneuraminate + GD1a <=> CMP + GT1a (R05943, EC 2.4.3.-). Catalysed by alpha-N-acetyl-neuraminate alpha-2,8-sialyltransferase (sialyltransferase 8E): ST8SIA5.
  GD1a => GT1aalpha. CMP-N-acetylneuraminate + GD1a <=> CMP + GT1aalpha (R05945). Catalysed by N-acetylgalactosaminide alpha-2,6-sialyltransferase (sialyltransferase 7F): ST6GALNAC6.
  GM1 => GM2. GM1 + H2O <=> GM2 + D-Galactose (R06010, EC 3.2.1.23). Catalysed by beta-galactosidase: GLB1 (100056330).
  GM2 => GM3. GM2 + H2O <=> GM3 + N-Acetyl-D-galactosamine (R06004, EC 3.2.1.52). Catalysed by hexosaminidase: HEXA (100063584), HEXB (100073289).
  GD3 => GD2. UDP-N-acetyl-D-galactosamine + GD3 <=> UDP + GD2 (R05946, EC 2.4.1.92). Catalysed by (N-Acetylneuraminyl)-galactosylglucosylceramide N-acetylgalactosaminyltransferase: B4GALNT1.
  GD2 => GD1b. UDP-D-galactose + GD2 <=> UDP + GD1b (R05948, EC 2.4.1.62). Catalysed by ganglioside galactosyltransferase: B3GALT4.
  GD1b => GT1b. CMP-N-acetylneuraminate + GD1b <=> CMP + GT1b (R05949, EC 2.4.3.2). Catalysed by beta-galactoside alpha-2,3-sialyltransferase (sialyltransferase 4A): ST3GAL1; beta-galactoside alpha-2,3-sialyltransferase (sialyltransferase 4B): ST3GAL2.
  GT1b => GQ1b. CMP-N-acetylneuraminate + GT1b <=> CMP + GQ1b (R05950, EC 2.4.99.-). Catalysed by alpha-N-acetyl-neuraminate alpha-2,8-sialyltransferase (sialyltransferase 8E): ST8SIA5.
  GT1b => GQ1balpha. CMP-N-acetylneuraminate + GT1b <=> CMP + GQ1balpha (R05951). Catalysed by N-acetylgalactosaminide alpha-2,6-sialyltransferase (sialyltransferase 7F): ST6GALNAC6.
  GT3 => GT2. UDP-N-acetyl-D-galactosamine + GT3 <=> UDP + GT2 (R05952, EC 2.4.1.92). Catalysed by (N-Acetylneuraminyl)-galactosylglucosylceramide N-acetylgalactosaminyltransferase: B4GALNT1.
  GT2 => GT1c. UDP-D-galactose + GT2 <=> UDP + GT1c (R05953, EC 2.4.1.62). Catalysed by ganglioside galactosyltransferase: B3GALT4.

Other genes on the map
  SLC33A1 (100051998): solute carrier family 33 (acetyl-CoA transporter), member 1 [K03372; EC 2.3.1.-]

Compounds on the reference map, across all species
Lactosylceramide; GM3; GM2; GM1; GD1a; GT1a; GD3; GD2; GD1b; GT1b; GQ1b; GT3; GT2; GT1c; GQ1c; GP1c; GA2; Asialo-GM1; GM1b; GD1c; GD1a; GT1aalpha; GQ1balpha; GM2alpha; GM1alpha; GD1beta; Fucosyl-GM1; N-Acetylgalactosaminyl GM1b; N-Acetylgalactosaminyl GD1a; 9-O-Acetylated GD3; 9-O-Acetylated GT3

This pathway is Glycosphingolipid biosynthesis - ganglio series - Equus caballus (horse).
KEGG pathway ecb00604
Class: Metabolism > Glycan biosynthesis and metabolism

Modules complete in this genome
  Glycosphingolipid biosynthesis, ganglio series, LacCer => GT3 (M00069)
